Organism: Massilia eurypsychrophila. Proteins placed by automatic annotation (unreviewed entries).

Sub-pathway: (S)-malate from isocitrate
Step 2 of 2: malate synthase (EC 2.3.3.9). Genes: CR105_10505 (A0A2G8TFW5)
  glyoxylate + acetyl-CoA + H2O = (S)-malate + CoA + H(+) [RHEA:18181]

Pathway: glyoxylate cycle (carbohydrate metabolism) in Massilia eurypsychrophila.
